D-ribose degradation in Deinococcus peraridilitoris DSM 19664

Class: Carbohydrate metabolism. Proteins placed by automatic annotation (unreviewed entries).

Sub-pathway: D-ribose 5-phosphate from beta-D-ribopyranose
Step 2 of 2: ribokinase (EC 2.7.1.15). Genes: rbsK (Deipe_1877, L0A0H2)
  D-ribose + ATP = D-ribose 5-phosphate + ADP + H(+) [RHEA:13697]
